Lipoprotein biosynthesis (signal peptide cleavage) in Thiomicrospira cyclica ALM1

Class: Protein modification. Proteins placed by automatic annotation (unreviewed entries).

Other members. Genes: lspA (Thicy_1175, F6D8U2)
